Organism: Carica papaya
Source: MapMan bin assignment (PLAZA 5.0)

Genes assigned to this bin (2):
- Cpa.g.sc52.98
- Cpa.g.sc52.99

MapMan bin: Amino acid metabolism > biosynthesis > shikimate family > tryptophan > tryptophan synthase heterodimer > subunit alpha
Identifier: 4.1.5.3.5.1
Parent bin: Amino acid metabolism > biosynthesis > shikimate family > tryptophan > tryptophan synthase heterodimer
